1,6-anhydro-N-acetylmuramate degradation in Allobosea caraganae

Class: Amino-sugar metabolism. Proteins placed by automatic annotation (unreviewed entries).

Member: anhydro-N-acetylmuramic acid kinase (EC 2.7.1.170). Genes: anmK (DWE98_09620, A0A370L7S7)
  1,6-anhydro-N-acetyl-beta-muramate + ATP + H2O = N-acetyl-D-muramate 6-phosphate + ADP + H(+) [RHEA:24952]
